Organism: Bertmainius tingle. Proteins placed by automatic annotation (unreviewed entries).

Member: cytochrome-c oxidase (EC 7.1.1.9). Genes: CO1 (G1C807)
  4 Fe(II)-[cytochrome c] + O2 + 8 H(+)(in) = 4 Fe(III)-[cytochrome c] + 2 H2O + 4 H(+)(out) [RHEA:11436]

Pathway: oxidative phosphorylation (energy metabolism) in Bertmainius tingle.
